Pathway: Phosphotransferase system (PTS) - Orbus wheelerorum
KEGG pathway owh02060
Organism: Orbus wheelerorum (Prokaryotes > Bacteria > other Gammaproteobacteria > Orbus)
Derived from the reference map by orthology, which does not show that the pathway is active here.
Class: Environmental Information Processing > Membrane transport

[Interactions and regulation (reference wiring, genes placed by orthology)]
ptsI activates ptsH/RHO14_06520 [ptsH]/RHO14_12180 [ptsH] by phosphorylation.
ptsH/RHO14_06520 [ptsH]/RHO14_12180 [ptsH] activates crr/RHO14_09575 [crr], nagE, the complex of malX/RHO14_07250 [malX] + crr/RHO14_09575 [crr], RHO14_08625 [bglF]/RHO14_08670 [bglF]/RHO14_09290 [bglF], the complex of treB + crr/RHO14_09575 [crr], the complex of murP + crr/RHO14_09575 [crr], the complex of celB + RHO14_07705 [celA] + RHO14_07695 [celC], RHO14_00105 [mtlA], the complex of RHO14_09865 [manZ] + RHO14_09860 [manY] + RHO14_00555 [manXa]/RHO14_09855 [manX], the complex of RHO14_04045 [sorM] + RHO14_04050 [sorA] + RHO14_04055 [sorB] + RHO14_04060 [sorF], the complex of agaV + RHO14_05340 [agaE] + agaW + agaF, agaF, the complex of RHO14_11930 [srlE] + RHO14_11925 [srlB] + srlA, the complex of RHO14_11415 [ulaA] + RHO14_09515 [ulaC]/RHO14_11425 [ulaC] + RHO14_09520 [ulaB]/RHO14_11420 [ulaB] and the complex of RHO14_00545 [dgaD] + RHO14_00540 [dgaC] by phosphorylation.
crr/RHO14_09575 [crr] is linked to D-Glucose 6-phosphate (relation type not given).
The complex of RHO14_09865 [manZ] + RHO14_09860 [manY] + RHO14_00555 [manXa]/RHO14_09855 [manX] is linked to D-Mannose 6-phosphate (relation type not given).
nagE is linked to N-Acetyl-D-glucosamine 6-phosphate (relation type not given).
The complex of malX/RHO14_07250 [malX] + crr/RHO14_09575 [crr] is linked to Maltose 6'-phosphate/D-Glucose 6-phosphate (relation type not given).
The complex of RHO14_04045 [sorM] + RHO14_04050 [sorA] + RHO14_04055 [sorB] + RHO14_04060 [sorF] is linked to Sorbose 1-phosphate (relation type not given).
RHO14_08625 [bglF]/RHO14_08670 [bglF]/RHO14_09290 [bglF] is linked to Arbutin 6-phosphate/Salicin 6-phosphate (relation type not given).
crr/RHO14_09575 [crr] is linked to Arbutin 6-phosphate/Salicin 6-phosphate/6-Phospho-beta-D-glucosyl-(1,4)-D-glucose (relation type not given).
agaF is linked to D-Galactosamine 6-phosphate (relation type not given).
The complex of agaV + RHO14_05340 [agaE] + agaW + agaF is linked to N-Acetyl-D-galactosamine 6-phosphate (relation type not given).
The complex of murP + crr/RHO14_09575 [crr] is linked to N-Acetylmuramic acid 6-phosphate (relation type not given).
The complex of treB + crr/RHO14_09575 [crr] is linked to alpha,alpha'-Trehalose 6-phosphate (relation type not given).
The complex of RHO14_00545 [dgaD] + RHO14_00540 [dgaC] is linked to D-Glucosaminate-6-phosphate (relation type not given).
The complex of RHO14_11930 [srlE] + RHO14_11925 [srlB] + srlA is linked to Sorbitol 6-phosphate (relation type not given).
RHO14_00105 [mtlA] is linked to D-Mannitol 1-phosphate (relation type not given).
The complex of RHO14_11415 [ulaA] + RHO14_09515 [ulaC]/RHO14_11425 [ulaC] + RHO14_09520 [ulaB]/RHO14_11420 [ulaB] is linked to L-Ascorbate 6-phosphate (relation type not given).
The complex of celB + RHO14_07705 [celA] + RHO14_07695 [celC] is linked to N,N'-Diacetylchitobiose 6'-phosphate/6-Phospho-beta-D-glucosyl-(1,4)-D-glucose (relation type not given).
ptsI activates fruB group (fruB, ptsH, RHO14_06520 [ptsH], RHO14_12180 [ptsH]) by phosphorylation.
fruB group activates fruA/RHO14_12175 [fruA] by phosphorylation.
D-Glucose is linked to crr/RHO14_09575 [crr] (relation type not given).
D-Mannose is linked to the complex of RHO14_09865 [manZ] + RHO14_09860 [manY] + RHO14_00555 [manXa]/RHO14_09855 [manX] (relation type not given).
fruK is linked to beta-D-Fructose 1,6-bisphosphate (relation type not given).
N-Acetyl-D-glucosamine is linked to nagE (relation type not given).
Maltose/D-Glucose is linked to the complex of malX/RHO14_07250 [malX] + crr/RHO14_09575 [crr] (relation type not given).
Sorbose is linked to the complex of RHO14_04045 [sorM] + RHO14_04050 [sorA] + RHO14_04055 [sorB] + RHO14_04060 [sorF] (relation type not given).
Arbutin/Salicin is linked to RHO14_08625 [bglF]/RHO14_08670 [bglF]/RHO14_09290 [bglF] (relation type not given).
Arbutin/Salicin/Cellobiose is linked to crr/RHO14_09575 [crr] (relation type not given).
N-Acetyl-D-galactosamine is linked to the complex of agaV + RHO14_05340 [agaE] + agaW + agaF (relation type not given).
D-Galactosamine is linked to agaF (relation type not given).
alpha,alpha-Trehalose is linked to the complex of treB + crr/RHO14_09575 [crr] (relation type not given).
N-Acetylmuramate is linked to the complex of murP + crr/RHO14_09575 [crr] (relation type not given).
D-Sorbitol is linked to the complex of RHO14_11930 [srlE] + RHO14_11925 [srlB] + srlA (relation type not given).
2-Amino-2-deoxy-D-gluconate is linked to the complex of RHO14_00545 [dgaD] + RHO14_00540 [dgaC] (relation type not given).
Mannitol is linked to RHO14_00105 [mtlA] (relation type not given).
Ascorbate is linked to the complex of RHO14_11415 [ulaA] + RHO14_09515 [ulaC]/RHO14_11425 [ulaC] + RHO14_09520 [ulaB]/RHO14_11420 [ulaB] (relation type not given).
Cellobiose/Chitobiose is linked to the complex of celB + RHO14_07705 [celA] + RHO14_07695 [celC] (relation type not given).

[Genes]
ptsI (RHO14_00955): (GenBank) phosphoenolpyruvate-protein phosphotransferase PtsI [K08483; EC 2.7.3.9]
ptsH (RHO14_00960): (GenBank) phosphocarrier protein Hpr [K02784]
RHO14_06520: HPr family phosphocarrier protein [K02784]
RHO14_12180: PTS sugar transporter subunit IIA [K02784]
crr (RHO14_00950): (GenBank) PTS glucose transporter subunit IIA [K02777; EC 2.7.1.-]
RHO14_09575: glucose PTS transporter subunit IIA [K02777; EC 2.7.1.-]
nagE (RHO14_00410): (GenBank) N-acetylglucosamine-specific PTS transporter subunit IIBC [K02804; EC 2.7.1.193]
malX (RHO14_01025): (GenBank) maltose/glucose-specific PTS transporter subunit IIBC [K02791; EC 2.7.1.199, 2.7.1.208]
RHO14_07250: PTS transporter subunit EIIC [K02791; EC 2.7.1.199, 2.7.1.208]
RHO14_08625: beta-glucoside-specific PTS transporter subunit IIABC [K02757; EC 2.7.1.-]
RHO14_08670: glucose PTS transporter subunit IIA [K02757; EC 2.7.1.-]
RHO14_09290: glucose PTS transporter subunit IIA [K02757; EC 2.7.1.-]
RHO14_09315: alpha-glucoside-specific PTS transporter subunit IIBC [K02750; EC 2.7.1.208, 2.7.1.-]
treB (RHO14_07285): (GenBank) PTS trehalose transporter subunit IIBC [K02819; EC 2.7.1.201]
murP (RHO14_10590): (GenBank) PTS N-acetylmuramic acid transporter subunit IIBC [K11192; EC 2.7.1.192]
RHO14_00105: PTS mannitol transporter subunit IICBA [K02800; EC 2.7.1.197]
RHO14_07695: PTS cellobiose transporter subunit IIA [K02759; EC 2.7.1.196, 2.7.1.205]
RHO14_07705: PTS cellobiose transporter subunit IIB [K02760; EC 2.7.1.196, 2.7.1.205]
celB (RHO14_07685): (GenBank) PTS cellobiose transporter subunit IIC [K02761]
RHO14_00555: PTS sugar transporter subunit IIA [K02793; EC 2.7.1.191]
RHO14_09855: PTS sugar transporter subunit IIB [K02794; EC 2.7.1.191]
RHO14_09860: PTS mannose/fructose/sorbose transporter subunit IIC [K02795]
RHO14_09865: PTS system mannose/fructose/sorbose family transporter subunit IID [K02796]
RHO14_04060: mannose/fructose/sorbose PTS transporter subunit IIA [K02812; EC 2.7.1.206]
RHO14_04055: mannose/fructose/sorbose PTS transporter subunit IIB [K02813; EC 2.7.1.206]
RHO14_04050: PTS mannose/fructose/sorbose transporter subunit IIC [K02814]
RHO14_04045: PTS system mannose/fructose/sorbose family transporter subunit IID [K02815]
agaF (RHO14_05345): (GenBank) PTS galactosamine/N-acetylgalactosamine transporter subunit IIA [K02744; EC 2.7.1.-]
agaV (RHO14_05330): (GenBank) PTS N-acetylgalactosamine transporter subunit IIB [K02745; EC 2.7.1.-]
agaW (RHO14_05335): (GenBank) PTS N-acetylgalactosamine transporter subunit IIC [K02746]
RHO14_05340: PTS system mannose/fructose/sorbose family transporter subunit IID [K02747]
RHO14_00540: PTS sugar transporter subunit IIC [K17466]
RHO14_00545: PTS system mannose/fructose/sorbose family transporter subunit IID [K17467]
RHO14_11925: PTS glucitol/sorbitol transporter subunit IIA [K02781; EC 2.7.1.198]
RHO14_11930: PTS glucitol/sorbitol transporter subunit IIB [K02782; EC 2.7.1.198]
srlA (RHO14_11935): (GenBank) glucitol/sorbitol-specific PTS transporter subunit IIC [K02783]
RHO14_09515: PTS sugar transporter subunit IIA [K02821; EC 2.7.1.194]
RHO14_11425: PTS sugar transporter subunit IIA [K02821; EC 2.7.1.194]
RHO14_09520: PTS ascorbate-specific subunit IIBC [K02822; EC 2.7.1.194]
RHO14_11420: PTS sugar transporter subunit IIB [K02822; EC 2.7.1.194]
RHO14_11415: PTS ascorbate transporter subunit IIC [K03475]
fruB (RHO14_05215): (GenBank) fused PTS fructose transporter subunit IIA/HPr protein [K11183; EC 2.7.1.202]
fruA (RHO14_05225): (GenBank) PTS fructose transporter subunit IIBC [K02770; EC 2.7.1.202]
RHO14_12175: PTS fructose transporter subunit IIBC [K02770; EC 2.7.1.202]
fruK (RHO14_05220): (GenBank) 1-phosphofructokinase [K00882; EC 2.7.1.56]
